Organism: Mycobacterium lacus. Proteins placed by automatic annotation (unreviewed entries).

Member: tRNA (guanine(46)-N(7))-methyltransferase (EC 2.1.1.33). Genes: trmB (MLAC_40020, A0A7I7NQL3)
  guanosine(46) in tRNA + S-adenosyl-L-methionine = N(7)-methylguanosine(46) in tRNA + S-adenosyl-L-homocysteine [RHEA:42708]

Pathway: N(7)-methylguanine-tRNA biosynthesis (trna modification) in Mycobacterium lacus.
